Organism: Lonicera japonica
Source: MapMan bin assignment (PLAZA 5.0)

Genes assigned to this bin (3):
- Lj2A261T37
- Lj2C282T7
- Lj6P617T46

MapMan bin: RNA processing > pre-mRNA splicing > U2-type-intron-specific major spliceosome > U4/U6 U5 small nuclear ribonucleoprotein particle (snRNP) > protein factor (USP39)
Identifier: 16.2.1.5.4
Parent bin: RNA processing > pre-mRNA splicing > U2-type-intron-specific major spliceosome > U4/U6 U5 small nuclear ribonucleoprotein particle (snRNP)
